AGORA2 Lachnospira pectinoschiza ERR1022401: Fatty acid synthesis
Organism: Lachnospira pectinoschiza ERR1022401
87 reactions and 9 genes.
Reactions are grouped by the subsystem they have in other AGORA2 strains.

- proton + Malonyl-[acyl-carrier protein] + Octanoyl-ACP (n-C8:0ACP) => 3-Oxodecanoyl-[acyl-carrier protein] + acyl carrier protein + Carbon dioxide in the cytoplasm. 3-oxoacyl-[acyl-carrier-protein] synthase (n-C10:0) (EC 2.3.1.41), encoded by ERR1022401.contigs.RAST.CDS.2059 and ERR1022401.contigs.RAST.CDS.2054.
- 3-Oxodecanoyl-[acyl-carrier protein] + proton + Nicotinamide adenine dinucleotide phosphate - reduced <=> (R)-3-Hydroxydecanoyl-[acyl-carrier protein] + Nicotinamide adenine dinucleotide phosphate in the cytoplasm. 3-oxoacyl-[acyl-carrier-protein] reductase (n-C10:0) (EC 1.1.1.100), encoded by ERR1022401.contigs.RAST.CDS.2564 or ERR1022401.contigs.RAST.CDS.2464 or ERR1022401.contigs.RAST.CDS.2058 or ERR1022401.contigs.RAST.CDS.2139.
- 10-methyl-undecanoyl-ACP + proton + Malonyl-[acyl-carrier protein] => 12-methyl-3-oxo-tridecanoyl-ACP + acyl carrier protein + Carbon dioxide in the cytoplasm. 10-methyl-undecanoyl-ACPmalonyl-[acyl-carrier-protein] C-acyltransferase (decarboxylating) (EC 2.3.1.41), encoded by ERR1022401.contigs.RAST.CDS.2054 and ERR1022401.contigs.RAST.CDS.2059.
- 12-methyl-3-oxo-tridecanoyl-ACP + proton + Nicotinamide adenine dinucleotide phosphate - reduced <=> 12-methyl-3-hydroxy-tridecanoyl-ACP + Nicotinamide adenine dinucleotide phosphate in the cytoplasm. 12-methyl-3-oxo-tridecanoyl-ACPNADP+ oxidoreductase (EC 1.1.1.100), encoded by ERR1022401.contigs.RAST.CDS.2464 or ERR1022401.contigs.RAST.CDS.2564 or ERR1022401.contigs.RAST.CDS.2058 or ERR1022401.contigs.RAST.CDS.2139.
- Decanoyl-ACP (n-C10:0ACP) + proton + Malonyl-[acyl-carrier protein] => 3-Oxododecanoyl-[acyl-carrier protein] + acyl carrier protein + Carbon dioxide in the cytoplasm. 3-oxoacyl-[acyl-carrier-protein] synthase (n-C12:0) (EC 2.3.1.41), encoded by ERR1022401.contigs.RAST.CDS.2054 and ERR1022401.contigs.RAST.CDS.2059.
- 3-Oxododecanoyl-[acyl-carrier protein] + proton + Nicotinamide adenine dinucleotide phosphate - reduced <=> (R)-3-Hydroxydodecanoyl-[acyl-carrier protein] + Nicotinamide adenine dinucleotide phosphate in the cytoplasm. 3-oxoacyl-[acyl-carrier-protein] reductase (n-C12:0) (EC 1.1.1.100), encoded by ERR1022401.contigs.RAST.CDS.2139 or ERR1022401.contigs.RAST.CDS.2058 or ERR1022401.contigs.RAST.CDS.2564 or ERR1022401.contigs.RAST.CDS.2464.
- 12-methyl-tridecanoyl-ACP + proton + Malonyl-[acyl-carrier protein] => 14-methyl-3-oxo-pentadecanoyl-ACP + acyl carrier protein + Carbon dioxide in the cytoplasm. 12-methyl-tridecanoyl-ACPmalonyl-[acyl-carrier-protein] C-acyltransferase (decarboxylating) (EC 2.3.1.41), encoded by ERR1022401.contigs.RAST.CDS.2054 and ERR1022401.contigs.RAST.CDS.2059.
- 14-methyl-3-oxo-pentadecanoyl-ACP + proton + Nicotinamide adenine dinucleotide phosphate - reduced <=> 14-methyl-3-hydroxy-pentadecanoyl-ACP + Nicotinamide adenine dinucleotide phosphate in the cytoplasm. 14-methyl-3-oxo-pentadecanoyl-ACPNADP+ oxidoreductase (EC 1.1.1.100), encoded by ERR1022401.contigs.RAST.CDS.2464 or ERR1022401.contigs.RAST.CDS.2564 or ERR1022401.contigs.RAST.CDS.2058 or ERR1022401.contigs.RAST.CDS.2139.
- Dodecanoyl-ACP (n-C12:0ACP) + proton + Malonyl-[acyl-carrier protein] => 3-Oxotetradecanoyl-[acyl-carrier protein] + acyl carrier protein + Carbon dioxide in the cytoplasm. 3-oxoacyl-[acyl-carrier-protein] synthase (n-C14:0) (EC 2.3.1.41), encoded by ERR1022401.contigs.RAST.CDS.2054 and ERR1022401.contigs.RAST.CDS.2059.
- 3-Oxotetradecanoyl-[acyl-carrier protein] + proton + Nicotinamide adenine dinucleotide phosphate - reduced <=> (R)-3-Hydroxytetradecanoyl-[acyl-carrier protein] + Nicotinamide adenine dinucleotide phosphate in the cytoplasm. 3-oxoacyl-[acyl-carrier-protein] reductase (n-C14:0) (EC 1.1.1.100), encoded by ERR1022401.contigs.RAST.CDS.2058 or ERR1022401.contigs.RAST.CDS.2139 or ERR1022401.contigs.RAST.CDS.2464 or ERR1022401.contigs.RAST.CDS.2564.
- proton + Malonyl-[acyl-carrier protein] + Myristoyl-ACP (n-C14:0ACP) => 3-Oxohexadecanoyl-[acyl-carrier protein] + acyl carrier protein + Carbon dioxide in the cytoplasm. 3-oxoacyl-[acyl-carrier-protein] synthase (n-C16:0) (EC 2.3.1.41), encoded by ERR1022401.contigs.RAST.CDS.2054 and ERR1022401.contigs.RAST.CDS.2059.
- 3-Oxohexadecanoyl-[acyl-carrier protein] + proton + Nicotinamide adenine dinucleotide phosphate - reduced <=> R-3-hydroxypalmitoyl-[acyl-carrier protein] + Nicotinamide adenine dinucleotide phosphate in the cytoplasm. 3-oxoacyl-[acyl-carrier-protein] reductase (n-C16:0) (EC 1.1.1.100), encoded by ERR1022401.contigs.RAST.CDS.2058 or ERR1022401.contigs.RAST.CDS.2139 or ERR1022401.contigs.RAST.CDS.2464 or ERR1022401.contigs.RAST.CDS.2564.
- proton + Malonyl-[acyl-carrier protein] + Palmitoyl-ACP (n-C16:0ACP) => 3-Oxooctadecanoyl-[acyl-carrier protein] + acyl carrier protein + Carbon dioxide in the cytoplasm. 3-oxoacyl-[acyl-carrier-protein] synthase (n-C18:0) (EC 2.3.1.41), encoded by ERR1022401.contigs.RAST.CDS.2059 and ERR1022401.contigs.RAST.CDS.2054.
- 3-Oxooctadecanoyl-[acyl-carrier protein] + proton + Nicotinamide adenine dinucleotide phosphate - reduced <=> (R)-3-Hydroxyoctadecanoyl-[acyl-carrier protein] + Nicotinamide adenine dinucleotide phosphate in the cytoplasm. 3-oxoacyl-[acyl-carrier-protein] reductase (n-C18:0) (EC 1.1.1.100), encoded by ERR1022401.contigs.RAST.CDS.2139 or ERR1022401.contigs.RAST.CDS.2058 or ERR1022401.contigs.RAST.CDS.2464 or ERR1022401.contigs.RAST.CDS.2564.
- 2-methylpropionyl-ACP,isobutyryl-ACP + proton + Malonyl-[acyl-carrier protein] => 4-methyl-3-oxo-pentanoyl-ACP + acyl carrier protein + Carbon dioxide in the cytoplasm. 2-methylpropionyl-ACPmalonyl-[acyl-carrier-protein] C-acyltransferase (decarboxylating) (EC 2.3.1.41), encoded by ERR1022401.contigs.RAST.CDS.2054 and ERR1022401.contigs.RAST.CDS.2059.
- 4-methyl-3-oxo-pentanoyl-ACP + proton + Nicotinamide adenine dinucleotide phosphate - reduced <=> 4-methyl-3-hydroxy-pentanoyl-ACP + Nicotinamide adenine dinucleotide phosphate in the cytoplasm. 4-methyl-3-oxo-pentanoyl-ACPNADP+ oxidoreductase (EC 1.1.1.100), encoded by ERR1022401.contigs.RAST.CDS.2464 or ERR1022401.contigs.RAST.CDS.2564 or ERR1022401.contigs.RAST.CDS.2058 or ERR1022401.contigs.RAST.CDS.2139.
- 3-methylbutanoyl-ACP,isovaleryl-ACP + proton + Malonyl-[acyl-carrier protein] => 5-methyl-3-oxo-hexanoyl-ACP + acyl carrier protein + Carbon dioxide in the cytoplasm. 3-methylbutanoyl-ACPmalonyl-[acyl-carrier-protein] C-acyltransferase (decarboxylating) (EC 2.3.1.41), encoded by ERR1022401.contigs.RAST.CDS.2059 and ERR1022401.contigs.RAST.CDS.2054.
- 5-methyl-3-oxo-hexanoyl-ACP + proton + Nicotinamide adenine dinucleotide phosphate - reduced <=> 5-methyl-3-hydroxy-hexanoyl-ACP + Nicotinamide adenine dinucleotide phosphate in the cytoplasm. 5-methyl-3-oxo-hexanoyl-ACPNADP+ oxidoreductase (EC 1.1.1.100), encoded by ERR1022401.contigs.RAST.CDS.2464 or ERR1022401.contigs.RAST.CDS.2564 or ERR1022401.contigs.RAST.CDS.2139 or ERR1022401.contigs.RAST.CDS.2058.
- 5-methyl-3-hydroxy-hexanoyl-ACP => 5-methyl-trans-hex-2-enoyl-ACP + Water in the cytoplasm. 5-methyl-3-hydroxy-hexanoyl-ACP hydro-lyase (EC 4.2.1.59), no gene assigned.
- 5-methyl-trans-hex-2-enoyl-ACP + proton + Nicotinamide adenine dinucleotide - reduced => 5-methyl-hexanoyl-ACP + Nicotinamide adenine dinucleotide in the cytoplasm. 5-methyl-trans-hex-2-enoyl-ACPNAD+ oxidoreductase (A-specific) (EC 1.3.1.9), no gene assigned.
- 5-methyl-hexanoyl-ACP + proton + Malonyl-[acyl-carrier protein] => 7-methyl-3-oxo-octanoyl-ACP + acyl carrier protein + Carbon dioxide in the cytoplasm. 5-methyl-hexanoyl-ACPmalonyl-[acyl-carrier-protein] C-acyltransferase (decarboxylating) (EC 2.3.1.41), encoded by ERR1022401.contigs.RAST.CDS.2059 and ERR1022401.contigs.RAST.CDS.2054.
- 7-methyl-3-oxo-octanoyl-ACP + proton + Nicotinamide adenine dinucleotide phosphate - reduced <=> 7-methyl-3-hydroxy-octanoyl-ACP + Nicotinamide adenine dinucleotide phosphate in the cytoplasm. 7-methyl-3-oxo-octanoyl-ACPNADP+ oxidoreductase (EC 1.1.1.100), encoded by ERR1022401.contigs.RAST.CDS.2058 or ERR1022401.contigs.RAST.CDS.2139 or ERR1022401.contigs.RAST.CDS.2564 or ERR1022401.contigs.RAST.CDS.2464.
- 7-methyl-3-hydroxy-octanoyl-ACP => 7-methyl-trans-oct-2-enoyl-ACP + Water in the cytoplasm. 7-methyl-3-hydroxy-octanoyl-ACP hydro-lyase (EC 4.2.1.59), no gene assigned.
- 7-methyl-trans-oct-2-enoyl-ACP + proton + Nicotinamide adenine dinucleotide phosphate - reduced => 7-methyl-octanoyl-ACP + Nicotinamide adenine dinucleotide phosphate in the cytoplasm. 7mtoct2eACP[c][e]:nad[c]P+ oxidoreductase (A-specific) (EC 1.3.1.10), no gene assigned.
- 7-methyl-octanoyl-ACP + proton + Malonyl-[acyl-carrier protein] => 9-methyl-3-oxo-decanoyl-ACP + acyl carrier protein + Carbon dioxide in the cytoplasm. 7-methyl-octanoyl-ACPmalonyl-[acyl-carrier-protein] C-acyltransferase (decarboxylating) (EC 2.3.1.41), encoded by ERR1022401.contigs.RAST.CDS.2054 and ERR1022401.contigs.RAST.CDS.2059.
- 9-methyl-3-oxo-decanoyl-ACP + proton + Nicotinamide adenine dinucleotide phosphate - reduced <=> 9-methyl-3-hydroxy-decanoyl-ACP + Nicotinamide adenine dinucleotide phosphate in the cytoplasm. 9-methyl-3-oxo-decanoyl-ACPNADP+ oxidoreductase (EC 1.1.1.100), encoded by ERR1022401.contigs.RAST.CDS.2058 or ERR1022401.contigs.RAST.CDS.2139 or ERR1022401.contigs.RAST.CDS.2464 or ERR1022401.contigs.RAST.CDS.2564.
- 9-methyl-3-hydroxy-decanoyl-ACP => 9-methyl-trans-dec-2-enoyl-ACP + Water in the cytoplasm. 9-methyl-3-hydroxy-decanoyl-ACP hydro-lyase (EC 4.2.1.59), no gene assigned.
- 9-methyl-trans-dec-2-enoyl-ACP + proton + Nicotinamide adenine dinucleotide - reduced => 9-methyl-decanoyl-ACP + Nicotinamide adenine dinucleotide in the cytoplasm. 9-methyl-trans-dec-2-enoyl-ACPNAD+ oxidoreductase (A-specific) (EC 1.3.1.9), no gene assigned.
- 9-methyl-decanoyl-ACP + proton + Malonyl-[acyl-carrier protein] => 11-methyl-3-oxo-dodecanoyl-ACP + acyl carrier protein + Carbon dioxide in the cytoplasm. 9-methyl-decanoyl-ACPmalonyl-[acyl-carrier-protein] C-acyltransferase (decarboxylating) (EC 2.3.1.41), encoded by ERR1022401.contigs.RAST.CDS.2054 and ERR1022401.contigs.RAST.CDS.2059.
- 11-methyl-3-oxo-dodecanoyl-ACP + proton + Nicotinamide adenine dinucleotide phosphate - reduced <=> 11-methyl-3-hydroxy-dodecanoyl-ACP + Nicotinamide adenine dinucleotide phosphate in the cytoplasm. 11-methyl-3-oxo-dodecanoyl-ACPNADP+ oxidoreductase (EC 1.1.1.100), encoded by ERR1022401.contigs.RAST.CDS.2464 or ERR1022401.contigs.RAST.CDS.2564 or ERR1022401.contigs.RAST.CDS.2139 or ERR1022401.contigs.RAST.CDS.2058.
- 11-methyl-3-hydroxy-dodecanoyl-ACP => 11-methyl-trans-dodec-2-enoyl-ACP + Water in the cytoplasm. 11-methyl-3-hydroxy-dodecanoyl-ACP hydro-lyase (EC 4.2.1.59), no gene assigned.
- 11-methyl-trans-dodec-2-enoyl-ACP + proton + Nicotinamide adenine dinucleotide - reduced => 11-methyl-dodecanoyl-ACP + Nicotinamide adenine dinucleotide in the cytoplasm. 11-methyl-trans-dodec-2-enoyl-ACPNAD+ oxidoreductase (A-specific) (EC 1.3.1.9), no gene assigned.
- 11-methyl-dodecanoyl-ACP + proton + Malonyl-[acyl-carrier protein] => 13-methyl-3-oxo-tetra-decanoyl-ACP + acyl carrier protein + Carbon dioxide in the cytoplasm. 11-methyl-dodecanoyl-ACPmalonyl-[acyl-carrier-protein] C-acyltransferase (decarboxylating) (EC 2.3.1.41), encoded by ERR1022401.contigs.RAST.CDS.2059 and ERR1022401.contigs.RAST.CDS.2054.
- 13-methyl-3-oxo-tetra-decanoyl-ACP + proton + Nicotinamide adenine dinucleotide phosphate - reduced <=> 13-methyl-3-hydroxy-tetra-decanoyl-ACP + Nicotinamide adenine dinucleotide phosphate in the cytoplasm. 13-methyl-3-oxo-tetra-decanoyl-ACPNADP+ oxidoreductase (EC 1.1.1.100), encoded by ERR1022401.contigs.RAST.CDS.2139 or ERR1022401.contigs.RAST.CDS.2058 or ERR1022401.contigs.RAST.CDS.2464 or ERR1022401.contigs.RAST.CDS.2564.
- 13-methyl-3-hydroxy-tetra-decanoyl-ACP => 13-methyl-trans-tetra-dec-2-enoyl-ACP + Water in the cytoplasm. 13-methyl-3-hydroxy-tetra-decanoyl-ACP hydro-lyase (EC 4.2.1.59), no gene assigned.
- 13-methyl-trans-tetra-dec-2-enoyl-ACP + proton + Nicotinamide adenine dinucleotide - reduced => 13-methyl-tetra-decanoyl-ACP + Nicotinamide adenine dinucleotide in the cytoplasm. 13-methyl-trans-tetra-dec-2-enoyl-ACPNAD+ oxidoreductase (A-specific) (EC 1.3.1.9), no gene assigned.
- 13-methyl-tetra-decanoyl-ACP + proton + Malonyl-[acyl-carrier protein] => 15-methyl-3-oxo-hexa-decanoyl-ACP + acyl carrier protein + Carbon dioxide in the cytoplasm. 13-methyl-tetra-decanoyl-ACPmalonyl-[acyl-carrier-protein] C-acyltransferase (decarboxylating) (EC 2.3.1.41), encoded by ERR1022401.contigs.RAST.CDS.2054 and ERR1022401.contigs.RAST.CDS.2059.
- 15-methyl-3-oxo-hexa-decanoyl-ACP + proton + Nicotinamide adenine dinucleotide phosphate - reduced <=> 15-methyl-3-hydroxy-hexa-decanoyl-ACP + Nicotinamide adenine dinucleotide phosphate in the cytoplasm. 15-methyl-3-oxo-hexa-decanoyl-ACPNADP+ oxidoreductase (EC 1.1.1.100), encoded by ERR1022401.contigs.RAST.CDS.2564 or ERR1022401.contigs.RAST.CDS.2464 or ERR1022401.contigs.RAST.CDS.2139 or ERR1022401.contigs.RAST.CDS.2058.
- 15-methyl-3-hydroxy-hexa-decanoyl-ACP => 15-methyl-trans-hexa-dec-2-enoyl-ACP + Water in the cytoplasm. 15-methyl-3-hydroxy-hexa-decanoyl-ACP hydro-lyase (EC 4.2.1.59), no gene assigned.
- 15-methyl-trans-hexa-dec-2-enoyl-ACP + proton + Nicotinamide adenine dinucleotide - reduced => 15-methyl-hexa-decanoyl-ACP + Nicotinamide adenine dinucleotide in the cytoplasm. 15-methyl-trans-hexa-dec-2-enoyl-ACPNAD+ oxidoreductase (A-specific) (EC 1.3.1.9), no gene assigned.
- 2-methylbutanoyl-ACP,2-methylbutyryl-ACP + proton + Malonyl-[acyl-carrier protein] => 4-methyl-3-oxo-hexanoyl-ACP + acyl carrier protein + Carbon dioxide in the cytoplasm. 4-methyl-3-oxo-hexanoyl-ACPmalonyl-[acyl-carrier-protein] C-acyltransferase (decarboxylating) (EC 2.3.1.41), encoded by ERR1022401.contigs.RAST.CDS.2059 and ERR1022401.contigs.RAST.CDS.2054.
- 4-methyl-3-oxo-hexanoyl-ACP + proton + Nicotinamide adenine dinucleotide phosphate - reduced <=> 4-methyl-3-hydroxy-hexanoyl-ACP + Nicotinamide adenine dinucleotide phosphate in the cytoplasm. 4-methyl-3-oxo-hexanoyl-ACPNADP+ oxidoreductase (EC 1.1.1.100), encoded by ERR1022401.contigs.RAST.CDS.2464 or ERR1022401.contigs.RAST.CDS.2564 or ERR1022401.contigs.RAST.CDS.2058 or ERR1022401.contigs.RAST.CDS.2139.
- 4-methyl-3-hydroxy-hexanoyl-ACP => 4-methyl-trans-hex-2-enoyl-ACP + Water in the cytoplasm. 4-methyl-3-hydroxy-hexanoyl-ACP hydro-lyase (EC 4.2.1.59), no gene assigned.
- 4-methyl-trans-hex-2-enoyl-ACP + proton + Nicotinamide adenine dinucleotide - reduced => 4-methyl-hexanoyl-ACP + Nicotinamide adenine dinucleotide in the cytoplasm. 4-methyl-trans-hex-2-enoyl-ACPNAD+ oxidoreductase (A-specific) (EC 1.3.1.9), no gene assigned.
- 4-methyl-hexanoyl-ACP + proton + Malonyl-[acyl-carrier protein] => 6-methyl-3-oxo-octanoyl-ACP + acyl carrier protein + Carbon dioxide in the cytoplasm. 4-methyl-hexanoyl-ACPmalonyl-[acyl-carrier-protein] C-acyltransferase (decarboxylating) (EC 2.3.1.41), encoded by ERR1022401.contigs.RAST.CDS.2059 and ERR1022401.contigs.RAST.CDS.2054.
- 6-methyl-3-oxo-octanoyl-ACP + proton + Nicotinamide adenine dinucleotide phosphate - reduced <=> 6-methyl-3-hydroxy-octanoyl-ACP + Nicotinamide adenine dinucleotide phosphate in the cytoplasm. 6-methyl-3-oxo-octanoyl-ACPNADP+ oxidoreductase (EC 1.1.1.100), encoded by ERR1022401.contigs.RAST.CDS.2058 or ERR1022401.contigs.RAST.CDS.2139 or ERR1022401.contigs.RAST.CDS.2564 or ERR1022401.contigs.RAST.CDS.2464.
- 6-methyl-3-hydroxy-octanoyl-ACP => 6-methyl-trans-oct-2-enoyl-ACP + Water in the cytoplasm. 6-methyl-3-hydroxy-octanoyl-ACP hydro-lyase (EC 4.2.1.59), no gene assigned.
- 6-methyl-trans-oct-2-enoyl-ACP + proton + Nicotinamide adenine dinucleotide - reduced => 6-methyl-octanoyl-ACP + Nicotinamide adenine dinucleotide in the cytoplasm. 6-methyl-trans-oct-2-enoyl-ACPNAD+ oxidoreductase (A-specific) (EC 1.3.1.9), no gene assigned.
- 6-methyl-octanoyl-ACP + proton + Malonyl-[acyl-carrier protein] => 8-methyl-3-oxo-decanoyl-ACP + acyl carrier protein + Carbon dioxide in the cytoplasm. 6-methyl-octanoyl-ACPmalonyl-[acyl-carrier-protein] C-acyltransferase (decarboxylating) (EC 2.3.1.41), encoded by ERR1022401.contigs.RAST.CDS.2059 and ERR1022401.contigs.RAST.CDS.2054.
- 8-methyl-3-oxo-decanoyl-ACP + proton + Nicotinamide adenine dinucleotide phosphate - reduced <=> 8-methyl-3-hydroxy-decanoyl-ACP + Nicotinamide adenine dinucleotide phosphate in the cytoplasm. 8-methyl-3-oxo-decanoyl-ACPNADP+ oxidoreductase (EC 1.1.1.100), encoded by ERR1022401.contigs.RAST.CDS.2139 or ERR1022401.contigs.RAST.CDS.2058 or ERR1022401.contigs.RAST.CDS.2464 or ERR1022401.contigs.RAST.CDS.2564.
- 8-methyl-3-hydroxy-decanoyl-ACP => 8-methyl-trans-dec-2-enoyl-ACP + Water in the cytoplasm. 8-methyl-3-hydroxy-decanoyl-ACP hydro-lyase (EC 4.2.1.59), no gene assigned.
- 8-methyl-trans-dec-2-enoyl-ACP + proton + Nicotinamide adenine dinucleotide - reduced => 8-methyl-decanoyl-ACP + Nicotinamide adenine dinucleotide in the cytoplasm. 8-methyl-trans-dec-2-enoyl-ACPNAD+ oxidoreductase (A-specific) (EC 1.3.1.9), no gene assigned.
- 8-methyl-decanoyl-ACP + proton + Malonyl-[acyl-carrier protein] => 10-methyl-3-oxo-dodecanoyl-ACP + acyl carrier protein + Carbon dioxide in the cytoplasm. 8-methyl-decanoyl-ACPmalonyl-[acyl-carrier-protein] C-acyltransferase (decarboxylating) (EC 2.3.1.41), encoded by ERR1022401.contigs.RAST.CDS.2054 and ERR1022401.contigs.RAST.CDS.2059.
- 10-methyl-3-oxo-dodecanoyl-ACP + proton + Nicotinamide adenine dinucleotide phosphate - reduced <=> 10-methyl-3-hydroxy-dodecanoyl-ACP + Nicotinamide adenine dinucleotide phosphate in the cytoplasm. 10-methyl-3-oxo-dodecanoyl-ACPNADP+ oxidoreductase (EC 1.1.1.100), encoded by ERR1022401.contigs.RAST.CDS.2464 or ERR1022401.contigs.RAST.CDS.2564 or ERR1022401.contigs.RAST.CDS.2058 or ERR1022401.contigs.RAST.CDS.2139.
- 10-methyl-3-hydroxy-dodecanoyl-ACP => 10-methyl-trans-dodec-2-enoyl-ACP + Water in the cytoplasm. 10-methyl-3-hydroxy-dodecanoyl-ACP hydro-lyase (EC 4.2.1.59), no gene assigned.
- 10-methyl-trans-dodec-2-enoyl-ACP + proton + Nicotinamide adenine dinucleotide - reduced => 10-methyl-dodecanoyl-ACP + Nicotinamide adenine dinucleotide in the cytoplasm. 10-methyl-trans-dodec-2-enoyl-ACPNAD+ oxidoreductase (A-specific) (EC 1.3.1.9), no gene assigned.
- 10-methyl-dodecanoyl-ACP + proton + Malonyl-[acyl-carrier protein] => 12-methyl-3-oxo-tetra-decanoyl-ACP + acyl carrier protein + Carbon dioxide in the cytoplasm. 10-methyl-dodecanoyl-ACPmalonyl-[acyl-carrier-protein] C-acyltransferase (decarboxylating) (EC 2.3.1.41), encoded by ERR1022401.contigs.RAST.CDS.2054 and ERR1022401.contigs.RAST.CDS.2059.
- 12-methyl-3-oxo-tetra-decanoyl-ACP + proton + Nicotinamide adenine dinucleotide phosphate - reduced <=> 12-methyl-3-hydroxy-tetra-decanoyl-ACP + Nicotinamide adenine dinucleotide phosphate in the cytoplasm. 12-methyl-3-oxo-tetra-decanoyl-ACPNADP+ oxidoreductase (EC 1.1.1.100), encoded by ERR1022401.contigs.RAST.CDS.2464 or ERR1022401.contigs.RAST.CDS.2564 or ERR1022401.contigs.RAST.CDS.2058 or ERR1022401.contigs.RAST.CDS.2139.
- 12-methyl-3-hydroxy-tetra-decanoyl-ACP => 12-methyl-trans-tetra-dec-2-enoyl-ACP + Water in the cytoplasm. 12-methyl-3-hydroxy-tetra-decanoyl-ACP hydro-lyase (EC 4.2.1.59), no gene assigned.
- 12-methyl-trans-tetra-dec-2-enoyl-ACP + proton + Nicotinamide adenine dinucleotide - reduced => 12-methyl-tetra-decanoyl-ACP + Nicotinamide adenine dinucleotide in the cytoplasm. 12-methyl-trans-tetra-dec-2-enoyl-ACPNAD+ oxidoreductase (A-specific) (EC 1.3.1.9), no gene assigned.
- 12-methyl-tetra-decanoyl-ACP + proton + Malonyl-[acyl-carrier protein] => 14-methyl-3-oxo-hexa-decanoyl-ACP + acyl carrier protein + Carbon dioxide in the cytoplasm. 12-methyl-tetra-decanoyl-ACPmalonyl-[acyl-carrier-protein] C-acyltransferase (decarboxylating) (EC 2.3.1.41), encoded by ERR1022401.contigs.RAST.CDS.2054 and ERR1022401.contigs.RAST.CDS.2059.
- 14-methyl-3-oxo-hexa-decanoyl-ACP + proton + Nicotinamide adenine dinucleotide phosphate - reduced <=> 14-methyl-3-hydroxy-hexa-decanoyl-ACP + Nicotinamide adenine dinucleotide phosphate in the cytoplasm. 14-methyl-3-oxo-hexa-decanoyl-ACPNADP+ oxidoreductase (EC 1.1.1.100), encoded by ERR1022401.contigs.RAST.CDS.2139 or ERR1022401.contigs.RAST.CDS.2058 or ERR1022401.contigs.RAST.CDS.2564 or ERR1022401.contigs.RAST.CDS.2464.
- 14-methyl-3-hydroxy-hexa-decanoyl-ACP => 14-methyl-trans-hexa-dec-2-enoyl-ACP + Water in the cytoplasm. 14-methyl-3-hydroxy-hexa-decanoyl-ACP hydro-lyase (EC 4.2.1.59), no gene assigned.
- 14-methyl-trans-hexa-dec-2-enoyl-ACP + proton + Nicotinamide adenine dinucleotide - reduced => 14-methyl-hexa-decanoyl-ACP + Nicotinamide adenine dinucleotide in the cytoplasm. 14-methyl-trans-hexa-dec-2-enoyl-ACPNAD+ oxidoreductase (A-specific) (EC 1.3.1.9), no gene assigned.
- 4-methyl-pentanoyl-ACP + proton + Malonyl-[acyl-carrier protein] => 6-methyl-3-oxo-heptanoyl-ACP + acyl carrier protein + Carbon dioxide in the cytoplasm. 4-methyl-pentanoyl-ACPmalonyl-[acyl-carrier-protein] C-acyltransferase (decarboxylating) (EC 2.3.1.41), encoded by ERR1022401.contigs.RAST.CDS.2054 and ERR1022401.contigs.RAST.CDS.2059.
- 6-methyl-3-oxo-heptanoyl-ACP + proton + Nicotinamide adenine dinucleotide phosphate - reduced <=> 6-methyl-3-hydroxy-heptanoyl-ACP + Nicotinamide adenine dinucleotide phosphate in the cytoplasm. 6-methyl-3-oxo-heptanoyl-ACPNADP+ oxidoreductase (EC 1.1.1.100), encoded by ERR1022401.contigs.RAST.CDS.2464 or ERR1022401.contigs.RAST.CDS.2564 or ERR1022401.contigs.RAST.CDS.2058 or ERR1022401.contigs.RAST.CDS.2139.
- Butyryl-ACP (n-C4:0ACP) + proton + Malonyl-[acyl-carrier protein] => 3-Oxohexanoyl-[acyl-carrier protein] + acyl carrier protein + Carbon dioxide in the cytoplasm. 3-oxoacyl-[acyl-carrier-protein] synthase (n-C6:0) (EC 2.3.1.41), encoded by ERR1022401.contigs.RAST.CDS.2054 and ERR1022401.contigs.RAST.CDS.2059.
- 3-Oxohexanoyl-[acyl-carrier protein] + proton + Nicotinamide adenine dinucleotide phosphate - reduced <=> (R)-3-Hydroxyhexanoyl-[acyl-carrier protein] + Nicotinamide adenine dinucleotide phosphate in the cytoplasm. 3-oxoacyl-[acyl-carrier-protein] reductase (n-C6:0) (EC 1.1.1.100), encoded by ERR1022401.contigs.RAST.CDS.2464 or ERR1022401.contigs.RAST.CDS.2564 or ERR1022401.contigs.RAST.CDS.2058 or ERR1022401.contigs.RAST.CDS.2139.
- 6-methyl-heptanoyl-ACP + proton + Malonyl-[acyl-carrier protein] => 8-methyl-3-oxo-nonanoyl-ACP + acyl carrier protein + Carbon dioxide in the cytoplasm. 6-methyl-heptanoyl-ACPmalonyl-[acyl-carrier-protein] C-acyltransferase (decarboxylating) (EC 2.3.1.41), encoded by ERR1022401.contigs.RAST.CDS.2054 and ERR1022401.contigs.RAST.CDS.2059.
- 8-methyl-3-oxo-nonanoyl-ACP + proton + Nicotinamide adenine dinucleotide phosphate - reduced <=> 8-methyl-3-hydroxy-nonanoyl-ACP + Nicotinamide adenine dinucleotide phosphate in the cytoplasm. 8-methyl-3-oxo-nonanoyl-ACPNADP+ oxidoreductase (EC 1.1.1.100), encoded by ERR1022401.contigs.RAST.CDS.2139 or ERR1022401.contigs.RAST.CDS.2058 or ERR1022401.contigs.RAST.CDS.2564 or ERR1022401.contigs.RAST.CDS.2464.
- proton + Hexanoyl-ACP (n-C6:0ACP) + Malonyl-[acyl-carrier protein] => 3-Oxooctanoyl-[acyl-carrier protein] + acyl carrier protein + Carbon dioxide in the cytoplasm. 3-oxoacyl-[acyl-carrier-protein] synthase (n-C8:0) (EC 2.3.1.41), encoded by ERR1022401.contigs.RAST.CDS.2054 and ERR1022401.contigs.RAST.CDS.2059.
- 3-Oxooctanoyl-[acyl-carrier protein] + proton + Nicotinamide adenine dinucleotide phosphate - reduced <=> (R)-3-Hydroxyoctanoyl-[acyl-carrier protein] + Nicotinamide adenine dinucleotide phosphate in the cytoplasm. 3-oxoacyl-[acyl-carrier-protein] reductase (n-C8:0) (EC 1.1.1.100), encoded by ERR1022401.contigs.RAST.CDS.2139 or ERR1022401.contigs.RAST.CDS.2058 or ERR1022401.contigs.RAST.CDS.2464 or ERR1022401.contigs.RAST.CDS.2564.
- 8-methyl-nonanoyl-ACP + proton + Malonyl-[acyl-carrier protein] => 10-methyl-3-oxo-undecanoyl-ACP + acyl carrier protein + Carbon dioxide in the cytoplasm. 8-methyl-nonanoyl-ACPmalonyl-[acyl-carrier-protein] C-acyltransferase (decarboxylating) (EC 2.3.1.41), encoded by ERR1022401.contigs.RAST.CDS.2054 and ERR1022401.contigs.RAST.CDS.2059.
- 10-methyl-3-oxo-undecanoyl-ACP + proton + Nicotinamide adenine dinucleotide phosphate - reduced <=> 10-methyl-3-hydroxy-undecanoyl-ACP + Nicotinamide adenine dinucleotide phosphate in the cytoplasm. 10-methyl-3-oxo-undecanoyl-ACPNADP+ oxidoreductase (EC 1.1.1.100), encoded by ERR1022401.contigs.RAST.CDS.2564 or ERR1022401.contigs.RAST.CDS.2464 or ERR1022401.contigs.RAST.CDS.2058 or ERR1022401.contigs.RAST.CDS.2139.
- ATP + Coenzyme A + tetradecanoate (n-C14:0) => AMP + Diphosphate + Tetradecanoyl-CoA (n-C14:0CoA) in the cytoplasm. Fatty-Acid- Coenzyme A Ligase (Tetradecanoate) (EC 6.2.1.3), encoded by ERR1022401.contigs.RAST.CDS.650 or ERR1022401.contigs.RAST.CDS.2229 or ERR1022401.contigs.RAST.CDS.1893.
- ATP + Coenzyme A + Hexadecanoate (n-C16:0) => AMP + Palmitoyl-CoA (n-C16:0CoA) + Diphosphate in the cytoplasm. C160 Fatty Acid Activation (EC 6.2.1.3), encoded by ERR1022401.contigs.RAST.CDS.2229 or ERR1022401.contigs.RAST.CDS.1893 or ERR1022401.contigs.RAST.CDS.650.
- ATP + Coenzyme A + Hexadecenoate (n-C16:1) <=> AMP + Hexadecenoyl-CoA (n-C16:1CoA) + Diphosphate in the cytoplasm. Fatty-Acid- Coenzyme A Ligase (Hexadecenoate), encoded by ERR1022401.contigs.RAST.CDS.1893 or ERR1022401.contigs.RAST.CDS.2229 or ERR1022401.contigs.RAST.CDS.650.
- ATP + Coenzyme A + octadecanoate (n-C18:0) => AMP + Diphosphate + Stearoyl-CoA (n-C18:0CoA) in the cytoplasm. C180 Fatty Acid Activation (EC 6.2.1.3), encoded by ERR1022401.contigs.RAST.CDS.2229 or ERR1022401.contigs.RAST.CDS.1893 or ERR1022401.contigs.RAST.CDS.650.
- ATP + Coenzyme A + octadecenoate (n-C18:1) => AMP + Octadecenoyl-CoA (n-C18:1CoA) + Diphosphate in the cytoplasm. C181 Fatty Acid Activation (EC 6.2.1.3), encoded by ERR1022401.contigs.RAST.CDS.650 or ERR1022401.contigs.RAST.CDS.2229 or ERR1022401.contigs.RAST.CDS.1893.
- ATP + Coenzyme A + Fatty acid (Anteiso-C15:0) <=> fa4coa,Anteiso-C15:0 CoA Anteisopentadecanoyl-CoA + AMP + Diphosphate in the cytoplasm. fatty-acid--CoA ligase (ANTEISO15) (EC 6.2.1.3), encoded by ERR1022401.contigs.RAST.CDS.650 or ERR1022401.contigs.RAST.CDS.1893 or ERR1022401.contigs.RAST.CDS.2229.
- ATP + Coenzyme A + Fatty acid (Anteiso-C17:0) <=> fa12coa,Anteiso-C17:0 CoA Anteisoheptadecanoyl-CoA + AMP + Diphosphate in the cytoplasm. fatty-acid--CoA ligase (ANTEISO17) (EC 6.2.1.3), encoded by ERR1022401.contigs.RAST.CDS.650 or ERR1022401.contigs.RAST.CDS.2229 or ERR1022401.contigs.RAST.CDS.1893.
- ATP + Coenzyme A + Fatty acid (Iso-C14:0) <=> AMP + fa1coa,Iso-C14:0 CoA Isotetradecanoyl-CoA + Diphosphate in the cytoplasm. fatty-acid--CoA ligase (ISO14) (EC 6.2.1.3), encoded by ERR1022401.contigs.RAST.CDS.650 or ERR1022401.contigs.RAST.CDS.1893 or ERR1022401.contigs.RAST.CDS.2229.
- ATP + Coenzyme A + Fatty acid (Iso-C15:0) <=> AMP + fa3coa,Iso-C15:0 CoA Isopentadecanoyl-CoA + Diphosphate in the cytoplasm. fatty-acid--CoA ligase (ISO15) (EC 6.2.1.3), encoded by ERR1022401.contigs.RAST.CDS.1893 or ERR1022401.contigs.RAST.CDS.2229 or ERR1022401.contigs.RAST.CDS.650.
- ATP + Coenzyme A + Fatty acid (iso-C16:0) <=> AMP + fa6coa,Iso-C16:0 CoA Isohexadecanoyl-CoA + Diphosphate in the cytoplasm. fatty-acid--CoA ligase (ISO16) (EC 6.2.1.3), encoded by ERR1022401.contigs.RAST.CDS.650 or ERR1022401.contigs.RAST.CDS.1893 or ERR1022401.contigs.RAST.CDS.2229.
- ATP + Coenzyme A + Fatty acid (Iso-C17:0) <=> AMP + fa11coa, Iso-C17:0 CoA Isoheptadecanoyl-CoA + Diphosphate in the cytoplasm. fatty-acid--CoA ligase (ISO17) (EC 6.2.1.3), encoded by ERR1022401.contigs.RAST.CDS.2229 or ERR1022401.contigs.RAST.CDS.1893 or ERR1022401.contigs.RAST.CDS.650.
- Acetyl-ACP + proton + Malonyl-[acyl-carrier protein] => acyl carrier protein + Acetoacetyl-ACP + Carbon dioxide in the cytoplasm. beta-ketoacyl-ACP synthase (EC 2.3.1.41), encoded by ERR1022401.contigs.RAST.CDS.2059 and ERR1022401.contigs.RAST.CDS.2054.
- Acetoacetyl-ACP + proton + Nicotinamide adenine dinucleotide phosphate - reduced <=> (3R)-3-Hydroxyacyl-[acyl-carrier protein] + Nicotinamide adenine dinucleotide phosphate in the cytoplasm. 3-oxoacyl-[acyl-carrier-protein] reductase (n-C4:0) (EC 1.1.1.100), encoded by ERR1022401.contigs.RAST.CDS.2464 or ERR1022401.contigs.RAST.CDS.2564 or ERR1022401.contigs.RAST.CDS.2139 or ERR1022401.contigs.RAST.CDS.2058.

Genes: ERR1022401.contigs.RAST.CDS.2564, ERR1022401.contigs.RAST.CDS.2464, ERR1022401.contigs.RAST.CDS.2058, ERR1022401.contigs.RAST.CDS.2139, ERR1022401.contigs.RAST.CDS.2059, ERR1022401.contigs.RAST.CDS.2054, ERR1022401.contigs.RAST.CDS.650, ERR1022401.contigs.RAST.CDS.2229, ERR1022401.contigs.RAST.CDS.1893